# Phytohormone action > signalling peptides > CRP (cysteine-rich-peptide) category

Organism: Physcomitrium patens
Source: MapMan bin assignment (MapMan store resource 542)

Phytohormone action > signalling peptides > CRP (cysteine-rich-peptide) category > STIG1-peptide activity (7):
- pp3c17_1050v3.1
- pp3c17_19460v3.1
- pp3c1_31120v3.1
- pp3c3_13600v3.1
- pp3c3_13630v3.1
- pp3c4_22920v3.1
- pp3c5_7570v3.1

Phytohormone action > signalling peptides > CRP (cysteine-rich-peptide) category > EPF/EPFL-peptide activity (18):
pp3c23_11350v3.1, pp3c2_13490v3.1, pp3c6_12270v3.1, pp3c16_1430v3.1, pp3c23_19100v3.1, pp3c3_3780v3.1, pp3c23_5720v3.1, pp3c6_27020v3.1, pp3c17_10490v3.1, pp3c24_9860v3.1, pp3c8_14320v3.1, pp3c21_9500v3.1, pp3c24_6450v3.1, pp3c1_26030v3.1, pp3c18_10870v3.1, pp3c22_10630v3.1, pp3c5_11260v3.1, pp3c2_22410v3.1

Phytohormone action > signalling peptides > CRP (cysteine-rich-peptide) category > RALF/RALFL-peptide activity (13):
pp3c20_17290v3.1 pp3c9_10730v3.1 pp3c20_16970v3.1 pp3c12_13830v3.1 pp3c4_4130v3.1 pp3c3_15280v3.1 pp3c4_4140v3.1 pp3c6_7200v3.1 pp3c9_10640v3.1 pp3c22_17590v3.1 pp3c19_14210v3.1 pp3c25_4180v3.1 pp3c8_1150v3.1

Identifier: 11.10.2
Parent bin: Phytohormone action > signalling peptides
Child terms with annotated genes: Phytohormone action > signalling peptides > CRP (cysteine-rich-peptide) category > STIG1-peptide activity (7); Phytohormone action > signalling peptides > CRP (cysteine-rich-peptide) category > EPF/EPFL-peptide activity (18); Phytohormone action > signalling peptides > CRP (cysteine-rich-peptide) category > RALF/RALFL-peptide activity (13)
